One subsystem of AGORA2 Dyadobacter beijingensis DSM 21582, a genome-scale metabolic model of Dyadobacter beijingensis DSM 21582, version 2.01: 6 reactions and 10 genes.

1. Inulin degradation by beta-2->1-fructanase
   29 H2O + Chicory inulin → 29 D-Fructose + D-glucose  (cytosol)

2. a-galactosidase (stachyose), EC 3.2.1.22
   H2O + Stachyose ⇌ D-Galactose + Raffinose  (cytosol)
   Genes: g.29596.CDS.2587 or g.29596.CDS.3730 or g.29596.CDS.2185

3. Raffinose galactohydrolase, EC 3.2.1.22
   H2O + Raffinose → D-Galactose + Sucrose  (cytosol)
   Genes: g.29596.CDS.3730 or g.29596.CDS.2587 or g.29596.CDS.2185

4. sucrose hydrolyzing enzyme, EC 3.2.1.26
   H2O + Sucrose → D-Fructose + D-glucose  (cytosol)
   Genes: (g.29596.CDS.3986 or g.29596.CDS.3279) or (g.29596.CDS.712 or g.29596.CDS.3897 or g.29596.CDS.4995)

5. raffinose hydrolyzing enzyme, EC 3.2.1.26
   H2O + Raffinose → D-Fructose + Melibiose  (cytosol)
   Genes: g.29596.CDS.1902 or g.29596.CDS.5835

6. a-galactosidase (melibiose), EC 3.2.1.22
   H2O + Melibiose → D-Galactose + D-glucose  (cytosol)
   Genes: g.29596.CDS.2587 or g.29596.CDS.3730 or g.29596.CDS.2185

Subsystem: Plant polysaccharide degradation